RNA processing > pre-RNA splicing > spliceosome-associated non-snRNP factor activities > splicing factor (RS31/40/41)
Solanum lycopersicum, MapMan bin assignment (MapMan store resource 539)

Identifier: 16.1.4.4
Parent bin: RNA processing > pre-RNA splicing > spliceosome-associated non-snRNP factor activities

Genes assigned to this bin (5):
- LOC101246991 (serine/arginine-rich splicing factor RS31)
- LOC101258786 (serine/arginine-rich splicing factor RS31)
- LOC101263057 (serine/arginine-rich splicing factor RS41)
- LOC101264097 (serine/arginine-rich splicing factor RS31)
- Solyc10g009330
